One subsystem of Gut microbiome atlas model msp_0857, a genome-scale metabolic model of unclassified Muribaculaceae (metagenomic species pangenome msp_0857): 67 reactions.
The model file names no subsystems; reactions are grouped by the subsystem or pathway that their identifiers have in BiGG, VMH, KEGG or MetaCyc, so a group may be only a fragment of its pathway.

1. ATP pyrophosphohydrolase, EC 3.6.1.8
   H2O + ATP -> PPi + AMP  (cytosol)

2. ATP pyrophosphate-lyase (cyclizing), EC 4.6.1.1
   ATP -> PPi + cAMP  (cytosol)

3. Adenosine 3',5'-phosphate 5'-nucleotidohydrolase, EC 3.1.4.17
   H2O + cAMP -> AMP  (cytosol)

4. ATP:AMP phosphotransferase, EC 2.7.4.3
   ATP + AMP <-> 2 ADP  (cytosol)

5. Urea amidohydrolase, EC 3.5.1.5
   H2O + 2 H+ + Urea -> CO2 + 2 NH3  (cytosol)

6. ATP:carbamate phosphotransferase, EC 2.7.2.2
   ATP + CO2 + NH3 <-> ADP + H+ + Carbamoylphosphate  (cytosol)

7. AMP phosphoribohydrolase, EC 3.2.2.4
   H2O + AMP <-> ribose-5-phosphate + Adenine  (cytosol)

8. AMP:pyrophosphate phosphoribosyltransferase, EC 2.4.2.7, 2.4.2.8
   PRPP + Adenine -> PPi + AMP  (cytosol)

9. Adenosine:orthophosphate ribosyltransferase, EC 2.4.2.1
   Phosphate + H+ + Adenosine <-> Adenine + Ribose 1-phosphate  (cytosol)

10. Deoxyadenosine:orthophosphate ribosyltransferase, EC 2.4.2.1, 2.4.2.4
   Phosphate + H+ + Deoxyadenosine <-> Adenine + deoxyribose-1-phosphate  (cytosol)

11. Deoxyguanosine:orthophosphate ribosyltransferase, EC 2.4.2.1, 2.4.2.4
   Phosphate + H+ + Deoxyguanosine <-> Guanine + deoxyribose-1-phosphate  (cytosol)

12. GMP:pyrophosphate phosphoribosyltransferase, EC 2.4.2.7, 2.4.2.8, 2.4.2.22
   PRPP + Guanine -> PPi + GMP  (cytosol)

13. ATP:(d)GMP phosphotransferase, EC 2.7.4.8
   ATP + GMP <-> ADP + GDP  (cytosol)

14. Guanosine 5'-monophosphate phosphohydrolase, EC 3.1.3.5, 3.1.3.5
   H2O + GMP -> Phosphate + H+ + Guanosine  (cytosol)

15. guanosine:orthophosphate ribosyltransferase, EC 2.4.2.1, 2.4.2.15
   Phosphate + H+ + Guanosine <-> Guanine + Ribose 1-phosphate  (cytosol)

16. Guanine aminohydrolase, EC 3.5.4.3
   H2O + H+ + Guanine -> NH3 + XAN  (cytosol)

17. XMP:pyrophosphate phosphoribosyltransferase, EC 2.4.2.22, 2.4.2.8
   PRPP + XAN -> PPi + XMP  (cytosol)

18. IMP:NAD+ oxidoreductase, EC 1.1.1.205
   H2O + NAD + IMP <-> NADH + H+ + XMP  (cytosol)

19. Xanthosine-5'-phosphate:ammonia ligase (AMP-forming), EC 6.3.4.1, 6.3.5.2
   ATP + NH3 + XMP <-> PPi + AMP + H+ + GMP  (cytosol)

20. Xanthosine-5'-phosphate:L-glutamine amido-ligase (AMP-forming), EC 6.3.5.2
   H2O + ATP + L-Glutamine + XMP -> PPi + AMP + L-Glutamate + H+ + GMP  (cytosol)

21. Xanthosine 5'-phosphate phosphohydrolase, EC 3.1.3.5, 3.1.3.5
   H2O + XMP -> Phosphate + H+ + Xanthosine  (cytosol)

22. Xanthosine:orthophosphate ribosyltransferase, EC 2.4.2.1
   Phosphate + H+ + Xanthosine <-> XAN + Ribose 1-phosphate  (cytosol)

23. inosine:orthophosphate ribosyltransferase, EC 2.4.2.1, 2.4.2.15
   Phosphate + H+ + Inosine <-> HYXN + Ribose 1-phosphate  (cytosol)

24. IMP:pyrophosphate phosphoribosyltransferase, EC 2.4.2.8
   PRPP + HYXN -> PPi + IMP  (cytosol)

25. Inosine 5'-monophosphate phosphohydrolase, EC 3.1.3.5, 3.1.3.5
   H2O + IMP -> Phosphate + H+ + Inosine  (cytosol)

26. IMP 1,2-hydrolase (decyclizing), EC 3.5.4.10
   H2O + IMP <-> FAICAR  (cytosol)

27. IMP:L-aspartate ligase (GDP-forming), EC 6.3.4.4
   GTP + L-Aspartate + IMP <-> Phosphate + GDP + 2 H+ + Adenylosuccinate  (cytosol)

28. N6-(1,2-Dicarboxyethyl)AMP AMP-lyase, EC 4.3.2.2
   Adenylosuccinate <-> AMP + Fumarate  (cytosol)

29. 1-(5'-Phosphoribosyl)-5-amino-4-(N-succinocarboxamide)-imidazole, EC 4.3.2.2
   SAICAR <-> Fumarate + AICAR  (cytosol)

30. 10-Formyltetrahydrofolate:5'-phosphoribosyl-5-amino-4-, EC 2.1.2.3
   10-Formyltetrahydrofolate + AICAR -> Tetrahydrofolate + FAICAR  (cytosol)

31. Deoxyinosine:orthophosphate ribosyltransferase, EC 2.4.2.1, 2.4.2.4
   Phosphate + H+ + Deoxyinosine <-> HYXN + deoxyribose-1-phosphate  (cytosol)

32. Adenosine 5'-monophosphate phosphohydrolase, EC 3.1.3.5, 3.1.3.5
   H2O + AMP -> Phosphate + H+ + Adenosine  (cytosol)

33. ATP:nucleoside-diphosphate phosphatransferase, EC 2.7.4.6
   ATP + GDP <-> ADP + GTP  (cytosol)

34. ATP:nucleoside-diphosphate phosphatransferase, EC 2.7.4.6
   ATP + NDP <-> ADP + NTP  (cytosol)

35. Guanosine 5'-triphosphate pyrophosphohydrolase, EC 3.6.1.8, 3.6.1.19
   H2O + GTP -> PPi + GMP  (cytosol)

36. ATP:GTP 3'-pyrophosphotransferase, EC 2.7.6.5
   ATP + GTP -> AMP + Guanosine 5'-triphosphate,3'-diphosphate  (cytosol)

37. GTP:pyruvate O2-phosphotransferase, EC 2.7.1.40
   GDP + Phosphoenolpyruvate -> Pyruvate + GTP  (cytosol)

38. GTP pyrophosphate-lyase (cyclizing), EC 4.6.1.1, 4.6.1.2
   GTP -> PPi + cGMP  (cytosol)

39. 3'-Phosphoadenylylsulfate nucleotidohydrolase, EC 3.6.1.9, 3.6.2.2
   H2O + 3-phosphoadenylylsulfate -> Adenosine 3-5-bisphosphate + Sulfate + H+  (cytosol)

40. ATP:nucleoside-diphosphate phosphatransferase, EC 2.7.4.6
   ATP + IDP <-> ADP + ITP  (cytosol)

41. Inosine 5'-triphosphate pyrophosphohydrolase, EC 3.6.1.8, 3.6.1.19
   H2O + ITP -> PPi + IMP  (cytosol)

42. ADPribose ribophosphohydrolase, EC 3.6.1.13
   H2O + ADPribose -> AMP + ribose-5-phosphate  (cytosol)

43. 5-Phosphoribosylamine:pyrophosphate phosphoribosyltransferase, EC 2.4.2.14
   H2O + L-Glutamine + PRPP -> PPi + L-Glutamate + 5-Phosphoribosylamine  (cytosol)

44. 5-Phospho-D-ribosylamine:glycine ligase (ADP-forming), EC 6.3.4.13
   ATP + Glycine + 5-Phosphoribosylamine -> ADP + Phosphate + H+ + GAR  (cytosol)

45. 10-Formyltetrahydrofolate:5'-phosphoribosylglycinamide, EC 2.1.2.2
   10-Formyltetrahydrofolate + GAR -> H+ + Tetrahydrofolate + N-Formyl-GAR  (cytosol)

46. 5'-Phosphoribosylformylglycinamide:L-glutamine amido-ligase, EC 6.3.5.3
   H2O + ATP + L-Glutamine + N-Formyl-GAR -> ADP + Phosphate + L-Glutamate + H+ + 5'-Phosphoribosylformylglycinamidine  (cytosol)

47. 2-(Formamido)-N1-(5-phosphoribosyl)acetamidine cyclo-ligase, EC 6.3.3.1
   ATP + 5'-Phosphoribosylformylglycinamidine <-> ADP + Phosphate + H+ + AIR  (cytosol)

48. XTP pyrophosphohydrolase, EC 3.6.1.19
   H2O + XTP -> PPi + XMP  (cytosol)

49. ATP:nucleoside-diphosphate phosphatransferase, EC 2.7.4.6
   ATP + dIDP <-> ADP + dITP  (cytosol)

50. 2'-Deoxyinosine-5'-triphosphate pyrophosphohydrolase, EC 3.6.1.19
   H2O + dITP -> PPi + dIMP  (cytosol)

51. 2',3'-Cyclic AMP 3'-nucleotidohydrolase, EC 3.1.4.16
   H2O + 2',3'-Cyclic AMP -> 3'-AMP  (cytosol)

52. 3'-Adenosine monophosphate phosphohydrolase, EC 3.1.3.6
   H2O + 3'-AMP -> Phosphate + H+ + Adenosine  (cytosol)

53. 1-(5'-Phosphoribosyl)-5-amino-4-imidazolecarboxamide:pyrophosphate, EC 2.4.2.7
   PRPP + 5-Amino-4-imidazolecarboxyamide -> PPi + AICAR  (cytosol)

54. 1-(5-Phosphoribosyl)-5-amino-4-carboxyimidazole:L-aspartate ligase, EC 6.3.2.6
   ATP + L-Aspartate + 5'-Phosphoribosyl-4-carboxy-5-aminoimidazole -> ADP + Phosphate + 2 H+ + SAICAR  (cytosol)

55. 2',3'-Cyclic GMP 3'-nucleotidohydrolase, EC 3.1.4.16
   H2O + 2',3'-Cyclic GMP -> Gp  (cytosol)

56. Guanosine 3'-phosphate phosphohydrolase, EC 3.1.3.6
   H2O + Gp -> Phosphate + H+ + Guanosine  (cytosol)

57. 5-carboxyamino-1-(5-phospho-D-ribosyl)imidazole carboxymutase, EC 5.4.99.18
   5'-Phosphoribosyl-4-carboxy-5-aminoimidazole -> H+ + 5-phosphoribosyl-5-carboxyaminoimidazole  (cytosol)

58. Ribonucleotide reductase: GDP, EC 1.17.4.1
   GDP + trdrd -> H2O + dGDP + trdox  (cytosol)

59. ATP:nucleoside-diphosphate phosphatransferase, EC 2.7.4.6
   ATP + dGDP <-> ADP + dGTP  (cytosol)

60. 2'-Deoxyguanosine 5'-triphosphate pyrophosphohydrolase, EC 3.6.1.19
   H2O + dGTP -> PPi + dGMP  (cytosol)

61. 2'-Deoxyguanosine 5'-monophosphate phosphohydrolase, EC 3.1.3.5, 3.1.3.5
   H2O + dGMP -> Phosphate + H+ + Deoxyguanosine  (cytosol)

62. dGTP triphosphohydrolase, EC 3.1.5.1
   H+ + Deoxyguanosine + Triphosphate -> H2O + dGTP  (cytosol)

63. ATP:(d)GMP phosphotransferase, EC 2.7.4.12, 2.7.4.8
   ATP + dGMP <-> ADP + dGDP  (cytosol)

64. dATP:pyruvate O2-phosphotransferase, EC 2.7.1.40
   Phosphoenolpyruvate + dGDP -> Pyruvate + dGTP  (cytosol)

65. Ribonucleotide reductase: GTP, EC 1.17.4.2
   GTP + trdrd -> H2O + dGTP + trdox  (cytosol)

66. (S)-Ureidoglycolate:NAD+ oxidoreductase, EC 1.1.1.154
   NADH + H+ + Oxalurate -> NAD + Ureidoglycolate  (cytosol)

67. (S)-Ureidoglycolate:NADP+ oxidoreductase, EC 1.1.1.154
   NADP + Ureidoglycolate <-> NADPH + H+ + Oxalurate  (cytosol)

Subsystem: Purine metabolism